Organism: Chlamydomonas reinhardtii
Source: MapMan bin assignment (MapMan 3, JGI v5.5)

Repair (3):
- CHLRE_12g534550v5 (uncharacterized protein)
- CHLRE_02g078939v5 (uncharacterized protein)
- CHLRE_01g030650v5 (uncharacterized protein)

MapMan bin: signalling > light;DNA
Parent bin: signalling
Child terms with annotated genes: signalling > light;DNA > repair (3)
